Xylan degradation in Rhodanobacter fulvus Jip2

Class: Glycan degradation. Proteins placed by automatic annotation (unreviewed entries).

Other members. Genes: UU9_11693 (I4VNE9), UU9_08987 (I4VQH1)
